Pathway: Fc gamma R-mediated phagocytosis - Camelus bactrianus (Bactrian camel)
KEGG pathway cbai04666
Organism: Camelus bactrianus (Bactrian camel) (Eukaryotes > Animals > Mammals > Artiodactyla)
Projected from a reference pathway through KEGG orthologs, so not all of it need apply to this organism.
Class: Organismal Systems > Immune system

Phagocytosis plays an essential role in host-defense mechanisms through the uptake and destruction of infectious pathogens. Specialized cell types including macrophages, neutrophils, and monocytes take part in this process in higher organisms. After opsonization with antibodies (IgG), foreign extracellular materials are recognized by Fc gamma receptors. Cross-linking of Fc gamma receptors initiates a variety of signals mediated by tyrosine phosphorylation of multiple proteins, which lead through the actin cytoskeleton rearrangements and membrane remodeling to the formation of phagosomes. Nascent phagosomes undergo a process of maturation that involves fusion with lysosomes. The acquisition of lysosomal proteases and release of reactive oxygen species are crucial for digestion of engulfed materials in phagosomes.

## Interactions and regulation (reference wiring, genes placed by orthology)
* Key: -> activation, -| inhibition, => induced expression, =| repressed expression, --- binding, -+- dissociation, ..> indirect effect, -/- lost interaction, ... state change.
* PTPRC -> HCK/LYN (dephosphorylation)
* HCK/LYN -> FCGR1A; 105068024 [FCGR2A]; 105068022 [FCGR3]; GAB2 (phosphorylation)
* GAB2 --- PIK3CA group (PIK3CA, PIK3CB, PIK3CD, PIK3R1, PIK3R3, PIK3R2)
* PIK3CA group -> PLCG1/PLCG2 (binding/association)
* PIK3CA group -> the complex of DNM2/105078337 [DNM2] + AMPH/BIN1 (indirect effect)
* PIK3CA group -> Phosphatidylinositol-3,4,5-trisphosphate
* Phosphatidylinositol-3,4,5-trisphosphate --- PLCG1/PLCG2
* Phosphatidylinositol-3,4,5-trisphosphate -> PLD1/PLD2; AKT2/AKT1/AKT3
* Phosphatidylinositol-3,4,5-trisphosphate -> MYO10 (indirect effect)
* AKT2/AKT1/AKT3 -> RPS6KB1/RPS6KB2
* PLCG1/PLCG2 -> D-myo-Inositol 1,4,5-trisphosphate; Diacylglycerol
* Diacylglycerol -> PRKCD/PRKCE
* PRKCD/PRKCE -| MARCKSL1 (phosphorylation)
* PRKCD/PRKCE -> RAF1; PLA2G6
* RAF1 -> MAP2K1 (phosphorylation)
* MAP2K1 -> MAPK1/MAPK3 (phosphorylation)
* MAPK1/MAPK3 -> PLA2G4A group (PLA2G4A, PLA2G4B, PLA2G4E, PLA2G4D, PLA2G4F)
* PLA2G4A group -> Arachidonate
* PLA2G6 -> Arachidonate
* PLD1/PLD2 -> SPHK2/SPHK1
* PLD1/PLD2 -> Phosphatidate
* Phosphatidate -> PIP5K1A/PIP5K1C/PIP5K1B; PLPP3/PLPP1/PLPP2
* PLPP3/PLPP1/PLPP2 -> Diacylglycerol
* PIP5K1A/PIP5K1C/PIP5K1B -> 1-Phosphatidyl-D-myo-inositol 4,5-bisphosphate
* 1-Phosphatidyl-D-myo-inositol 4,5-bisphosphate --- GSN/SCIN (indirect effect)
* 1-Phosphatidyl-D-myo-inositol 4,5-bisphosphate -> WAS
* WAS -> ACTR2 group (ACTR2, ACTR3B, ACTR3, ARPC5, ARPC5L, ARPC4, ARPC3, ARPC1A, ARPC1B, ARPC2)
* SPHK2/SPHK1 -> Sphingosine 1-phosphate
* 105068022 [FCGR3] --- 105080508 [SYK]
* 105068022 [FCGR3] --- CRKL/CRK (indirect effect)
* 105080508 [SYK] -> PIK3CA group; PLCG1/PLCG2 (phosphorylation)
* 105080508 [SYK] -> PLD1/PLD2; ARF6; VAV3/VAV2/VAV1 (indirect effect)
* ARF6 -> PLD1/PLD2; PIP5K1A/PIP5K1C/PIP5K1B
* VAV3/VAV2/VAV1 -> RAC1/RAC2
* VAV3/VAV2/VAV1 -> CDC42 (indirect effect)
* CDC42 -> the complex of WAS + VASP
* RAC1/RAC2 -> PIP5K1A/PIP5K1C/PIP5K1B; PAK1
* RAC1/RAC2 -> WASF1/WASF2/WASF3; ARF6 (indirect effect)
* WASF1/WASF2/WASF3 -> ACTR2 group
* PAK1 -> LIMK1/LIMK2 (phosphorylation)
* LIMK1/LIMK2 -| CFL1/CFL2 (phosphorylation)
* CRKL/CRK -> DOCK1 (binding/association)
* DOCK1 -> RAC1/RAC2
* 105068024 [FCGR2A] --- 105080508 [SYK]
* 105068024 [FCGR2A] --- CRKL/CRK (indirect effect)
* FCGR1A --- 105080508 [SYK]
* FCGR1A --- CRKL/CRK (indirect effect)
* FCGR2B --- INPP5D/INPPL1
* LAT --- PIK3CA group
* Calcium cation -> PRKCA/PRKCB/PRKCG; GSN/SCIN
* PRKCA/PRKCB/PRKCG -> PLA2G6; NCF1
* ASAP3/ASAP2/ASAP1 -> ARF6

## Genes
* PIP5K1A (105071720): phosphatidylinositol 4-phosphate 5-kinase type-1 alpha isoform X1 [K00889; EC 2.7.1.68]
* PIP5K1C (105078375): phosphatidylinositol 4-phosphate 5-kinase type-1 gamma [K00889; EC 2.7.1.68]
* PIP5K1B (105079195): phosphatidylinositol 4-phosphate 5-kinase type-1 beta [K00889; EC 2.7.1.68]
* PIK3CA (105063312): LOW QUALITY PROTEIN: phosphatidylinositol 4,5-bisphosphate 3-kinase catalytic subunit alpha isoform [K00922; EC 2.7.1.153]
* PIK3CB (105066839): LOW QUALITY PROTEIN: phosphatidylinositol 4,5-bisphosphate 3-kinase catalytic subunit beta isoform [K00922; EC 2.7.1.153]
* PIK3CD (105071167): LOW QUALITY PROTEIN: phosphatidylinositol 4,5-bisphosphate 3-kinase catalytic subunit delta isoform [K00922; EC 2.7.1.153]
* PLPP3 (105071666): lipid phosphate phosphohydrolase 3 [K01080; EC 3.1.3.4, 3.1.3.113, 3.1.3.114, 3.1.3.115]
* PLPP1 (105077809): lipid phosphate phosphohydrolase 1 isoform X1 [K01080; EC 3.1.3.4, 3.1.3.113, 3.1.3.114, 3.1.3.115]
* PLPP2 (105078096): lipid phosphate phosphohydrolase 2 [K01080; EC 3.1.3.4, 3.1.3.113, 3.1.3.114, 3.1.3.115]
* PLD1 (105063296): phospholipase D1 isoform X1 [K01115; EC 3.1.4.4]
* PLD2 (105072080): phospholipase D2 [K01115; EC 3.1.4.4]
* PLCG1 (105071939): 1-phosphatidylinositol 4,5-bisphosphate phosphodiesterase gamma-1 [K01116; EC 3.1.4.11]
* PIK3R1 (105064416): phosphatidylinositol 3-kinase regulatory subunit alpha [K02649]
* PIK3R3 (105065663): phosphatidylinositol 3-kinase regulatory subunit gamma [K02649]
* PIK3R2 (105082679): phosphatidylinositol 3-kinase regulatory subunit beta [K02649]
* PRKCA (105063941): protein kinase C alpha type [K02677; EC 2.7.11.13]
* INPP5D (105063578): phosphatidylinositol 3,4,5-trisphosphate 5-phosphatase 1 [K03084; EC 3.1.3.86]
* RAF1 (105067475): RAF proto-oncogene serine/threonine-protein kinase isoform X1 [K04366; EC 2.7.11.1]
* MAP2K1 (105069422): dual specificity mitogen-activated protein kinase kinase 1 [K04368; EC 2.7.12.2]
* MAPK1 (105069349): mitogen-activated protein kinase 1 [K04371; EC 2.7.11.24]
* MAPK3 (105082839): mitogen-activated protein kinase 3 [K04371; EC 2.7.11.24]
* RAC1 (105077365): ras-related C3 botulinum toxin substrate 1 [K04392]
* CDC42 (105070875): cell division control protein 42 homolog isoform X1 [K04393]
* PAK1 (105083612): serine/threonine-protein kinase PAK 1 [K04409; EC 2.7.11.1]
* CRKL (105070566): crk-like protein [K04438]
* CRK (105071519): adapter molecule crk [K04438]
* AKT2 (105062855): RAC-beta serine/threonine-protein kinase [K04456; EC 2.7.11.1]
* AKT1 (105079975): RAC-alpha serine/threonine-protein kinase [K04456; EC 2.7.11.1]
* AKT3 (105083596): RAC-gamma serine/threonine-protein kinase [K04456; EC 2.7.11.1]
* RPS6KB1 (105065845): ribosomal protein S6 kinase beta-1 isoform X1 [K04688; EC 2.7.11.1]
* RPS6KB2 (105070333): ribosomal protein S6 kinase beta-2 isoform X1 [K04688; EC 2.7.11.1]
* SPHK2 (105062588): sphingosine kinase 2 isoform X1 [K04718; EC 2.7.1.91]
* SPHK1 (105065623): sphingosine kinase 1 [K04718; EC 2.7.1.91]
* VAV3 (105061708): guanine nucleotide exchange factor VAV [K05730]
* VAV2 (105068613): guanine nucleotide exchange factor VAV [K05730]
* VAV1 (105078399): guanine nucleotide exchange factor VAV [K05730]
* LIMK1 (105082735): LIM domain kinase 1 [K05743; EC 2.7.11.1]
* LIMK2 (105066098): LIM domain kinase 2 isoform X1 [K05744; EC 2.7.11.1]
* WAS (105079392): wiskott-Aldrich syndrome protein [K05747]
* WASF2 (105063442): WAS protein family, member 2 [K05748]
* WASF1 (105077116): WAS protein family, member 1 [K05753]
* ARPC5 (105068955): actin-related protein 2/3 complex subunit 5 [K05754]
* ARPC5L (105069910): actin-related protein 2/3 complex subunit 5-like protein [K05754]
* ARPC4 (105067572): actin-related protein 2/3 complex subunit 4 [K05755]
* ARPC3 (105080614): actin-related protein 2/3 complex subunit 3 [K05756]
* ARPC1A (105077197): actin-related protein 2/3 complex subunit 1A [K05757]
* ARPC1B (105077206): LOW QUALITY PROTEIN: actin-related protein 2/3 complex subunit 1B [K05757]
* ARPC2 (105064002): actin-related protein 2/3 complex subunit 2 [K05758]
* CFL1 (105070695): cofilin-1 [K05765]
* CFL2 (105079144): cofilin-2 [K05765]
* GSN (105065262): gelsolin [K05768]
* SCIN (105082457): gelsolin [K05768]
* LYN (105081485): tyrosine-protein kinase Lyn [K05854; EC 2.7.10.2]
* 105080508: tyrosine-protein kinase SYK-like [K05855; EC 2.7.10.2]
* PLCG2 (105078942): 1-phosphatidylinositol 4,5-bisphosphate phosphodiesterase gamma-2 isoform X1 [K05859; EC 3.1.4.11]
* PRKCD (105080156): protein kinase C delta type [K06068; EC 2.7.11.13]
* WASF3 (105066258): WAS protein family, member 3 [K06083]
* VASP (105062521): vasodilator-stimulated phosphoprotein [K06274]
* 105068022: low affinity immunoglobulin gamma Fc region receptor III-like isoform X1 [K06463]
* 105068024: low affinity immunoglobulin gamma Fc region receptor II-like isoform X1 [K06472]
* PTPRC (105070018): receptor-type tyrosine-protein phosphatase C isoform X1 [K06478; EC 3.1.3.48]
* FCGR1A (105071776): high affinity immunoglobulin gamma Fc receptor I-like isoform X1 [K06498]
* LAT (105082855): linker for activation of T cells family member 1 [K07362]
* RAC2 (105073153): ras-related C3 botulinum toxin substrate 2 [K07860]
* ARF6 (105078440): ADP-ribosylation factor 6 [K07941]
* NCF1 (105082742): neutrophil cytosol factor 1 [K08011]
* GAB2 (105083553): GRB2-associated-binding protein 2 [K08091]
* HCK (105073576): tyrosine-protein kinase HCK isoform X1 [K08893; EC 2.7.10.2]
* ASAP3 (105070858): LOW QUALITY PROTEIN: arf-GAP with SH3 domain, ANK repeat and PH domain-containing protein 3 [K12488]
* ASAP2 (105076048): arf-GAP with SH3 domain, ANK repeat and PH domain-containing protein 2 [K12488]
* ASAP1 (105082943): arf-GAP with SH3 domain, ANK repeat and PH domain-containing protein 1 isoform X1 [K12488]
* MYO10 (105070783): myosin X [K12559]
* FCGR2B (105068021): low affinity immunoglobulin gamma Fc region receptor II-b isoform X1 [K12560]
* AMPH (105062866): amphiphysin [K12562]
* BIN1 (105068570): myc box-dependent-interacting protein 1 [K12562]
* MARCKSL1 (105066797): MARCKS-related protein [K13536]
* DOCK1 (105067562): dedicator of cytokinesis protein 1 [K13708]
* INPPL1 (105083289): LOW QUALITY PROTEIN: phosphatidylinositol 3,4,5-trisphosphate 5-phosphatase 2 [K15909; EC 3.1.3.86]
* PLA2G4A (105064543): cytosolic phospholipase A2 [K16342; EC 3.1.1.4]
* PLA2G4B (105076930): cytosolic phospholipase A2 beta isoform X1 [K16342; EC 3.1.1.4]
* PLA2G4E (105076933): cytosolic phospholipase A2 epsilon [K16342; EC 3.1.1.4]
* PLA2G4D (105077055): cytosolic phospholipase A2 delta [K16342; EC 3.1.1.4]
* PLA2G4F (105077056): cytosolic phospholipase A2 zeta [K16342; EC 3.1.1.4]
* PLA2G6 (105073128): 85/88 kDa calcium-independent phospholipase A2 isoform X1 [K16343; EC 3.1.1.4]
* ACTR2 (105075816): actin-related protein 2 [K17260]
* PRKCE (105079021): protein kinase C epsilon type [K18050; EC 2.7.11.13]
* ACTR3B (105067033): actin-related protein 3B isoform X1 [K18584]
* ACTR3 (105083414): actin-related protein 3 isoform X1 [K18584]
* PRKCB (105073669): LOW QUALITY PROTEIN: protein kinase C beta type [K19662; EC 2.7.11.13]
* PRKCG (105074322): protein kinase C gamma type [K19663; EC 2.7.11.13]
* DNM2 (105068392): dynamin-2-like [K23484; EC 3.6.5.5]
* 105078337: dynamin-2 [K23484; EC 3.6.5.5]
